MapMan bin: Redox homeostasis > enzymatic reactive oxygen scavenging > superoxide dismutase activities > manganese superoxide dismutase (MSD)
Species: Selaginella moellendorffii
Database: MapMan bin assignment (PLAZA 5.0)
Identifier: 10.2.1.2
Parent bin: Redox homeostasis > enzymatic reactive oxygen scavenging > superoxide dismutase activities

Genes assigned to this bin (1):
- SMO116G0440
